A KEGG organism pathway
Organism: Sphingobium xenophagum (Prokaryotes > Bacteria > Alphaproteobacteria > Sphingobium)
Derived from the reference map by orthology, which does not show that the pathway is active here.

## Reactions
* Benzyl alcohol => Benzaldehyde. Benzyl alcohol + NAD+ <=> Benzaldehyde + NADH + H+ (R01763, EC 1.1.1.90). Catalysed by aryl-alcohol dehydrogenase: CJD35_17590.
* 3-Chloro-2-methyldienelactone => 3-Chloro-2-methylmaleylacetate. 3-Chloro-2-methyldienelactone + H2O <=> 3-Chloro-2-methylmaleylacetate (R09220, EC 3.1.1.45). Catalysed by carboxymethylenebutenolidase: CJD35_05845.
* 2-Chloro-5-methyl-cis-dienelactone => 2-Chloro-5-methylmaleylacetate. 2-Chloro-5-methyl-cis-dienelactone + H2O <=> 2-Chloro-5-methylmaleylacetate (R09222, EC 3.1.1.45). Catalysed by carboxymethylenebutenolidase: CJD35_05845.

This pathway is Toluene degradation - Sphingobium xenophagum.
KEGG pathway shyd00623
Class: Metabolism > Xenobiotics biodegradation and metabolism
